L-arginine biosynthesis in Salarias fasciatus

Class: Amino-acid biosynthesis. Proteins placed by automatic annotation (unreviewed entries).

Sub-pathway: L-arginine from L-ornithine and carbamoyl phosphate
Step 2 of 3: argininosuccinate synthase (EC 6.3.4.5). Genes: ass1 (A0A672IQD2)
  L-citrulline + L-aspartate + ATP = 2-(N(omega)-L-arginino)succinate + AMP + diphosphate + H(+) [RHEA:10932]
